Organism: Sulfurimonas paralvinellae. Proteins placed by automatic annotation (unreviewed entries).

Sub-pathway: L-tryptophan from chorismate
Step 2 of 5: anthranilate phosphoribosyltransferase (EC 2.4.2.18). Genes: trpD (FM071_05395, A0A7M1BA89)
  N-(5-phospho-beta-D-ribosyl)anthranilate + diphosphate = 5-phospho-alpha-D-ribose 1-diphosphate + anthranilate [RHEA:11768]
Step 3 of 5: phosphoribosylanthranilate isomerase (EC 5.3.1.24). Genes: trpF (FM071_02105, A0A7M1B8L6)
  N-(5-phospho-beta-D-ribosyl)anthranilate = 1-(2-carboxyphenylamino)-1-deoxy-D-ribulose 5-phosphate [RHEA:21540]
Step 4 of 5: indole-3-glycerol-phosphate synthase (EC 4.1.1.48). Genes: trpC (FM071_03125, A0A7M1B6G4)
  1-(2-carboxyphenylamino)-1-deoxy-D-ribulose 5-phosphate + H(+) = (1S,2R)-1-C-(indol-3-yl)glycerol 3-phosphate + CO2 + H2O [RHEA:23476]
Step 5 of 5: tryptophan synthase (EC 4.2.1.20). Genes: trpB (FM071_04640, A0A7M1B7E5), trpA (FM071_08270, A0A7M1BA06)
  (1S,2R)-1-C-(indol-3-yl)glycerol 3-phosphate + L-serine = D-glyceraldehyde 3-phosphate + L-tryptophan + H2O [RHEA:10532]

Pathway: L-tryptophan biosynthesis (amino-acid biosynthesis) in Sulfurimonas paralvinellae.
